MapMan bin: Vesicle trafficking > multi-pathway trafficking regulation > vesicle tethering > Golgin-mediated tethering > golgin (GC3/GC4)
Species: Chenopodium quinoa
Database: MapMan bin assignment (MapMan store resource 546)
Identifier: 22.5.2.10.5
Parent bin: Vesicle trafficking > multi-pathway trafficking regulation > vesicle tethering > Golgin-mediated tethering

Genes assigned to this bin (2):
- aur62004419-ra
- aur62022625-ra
